2-dehydro-3-deoxy-D-gluconate degradation in Klebsiella terrigena

Class: Carbohydrate acid metabolism. Proteins placed by automatic annotation (unreviewed entries).

Sub-pathway: D-glyceraldehyde 3-phosphate and pyruvate from 2-dehydro-3-deoxy-D-gluconate
Step 2 of 2: 2-dehydro-3-deoxy-phosphogluconate aldolase (EC 4.1.2.14); 2-dehydro-3-deoxy-phosphogluconate/2-dehydro-3-deoxy-6-phosphogalactonate aldolase (EC 4.1.2.55). Genes: eda (NCTC9997_02393, A0A7Z8Z8L0)
  2-dehydro-3-deoxy-6-phospho-D-gluconate = D-glyceraldehyde 3-phosphate + pyruvate [RHEA:17089]
